EMBL GEMs Chitinophaga filiformis DSM 527: Oxidative Phosphorylation
Organism: Chitinophaga filiformis DSM 527
21 reactions and 38 genes.
The model file names no subsystems; reactions are grouped by the subsystem or pathway that their identifiers have in BiGG, VMH, KEGG or MetaCyc, so a group may be only a fragment of its pathway.

- ATP [cytosol] + H2O [cytosol] + Calcium [extracellular space] → ADP [cytosol] + Calcium [cytosol] + H+ [cytosol] + Phosphate [cytosol]. Calcium transport via ABC system (EC 3.6.3.8), encoded by WP_089831109.1.
- Ubiquinone-8 [cytosol] + D-Glucose [extracellular space] + H2O [extracellular space] → Ubiquinol-8 [cytosol] + D-Gluconate [extracellular space] + H+ [extracellular space]. Glucose dehydrogenase (ubiquinone-8 as acceptor), encoded by WP_089828902.1.
- Ubiquinone-8 [cytosol] + D-Glucose [periplasm] + H2O [periplasm] → Ubiquinol-8 [cytosol] + D-Gluconate [periplasm] + H+ [periplasm]. Glucose dehydrogenase (ubiquinone-8 as acceptor) (periplasm), encoded by WP_089828446.1 or WP_089828902.1 or WP_089832044.1.
- L-Lactate + Ubiquinone-8 → Pyruvate + Ubiquinol-8 in the cytosol. L-Lactate dehydrogenase (ubiquinone) (EC 1.1.2.3), encoded by WP_089829044.1 and WP_089831179.1 and WP_089838789.1.
- H2O + Pyruvate + Ubiquinone-8 → Acetate + CO2 + Ubiquinol-8 in the cytosol. Pyruvate oxidase, encoded by WP_089833127.1.
- L-Lactate + Menaquinone 8 → Menaquinol 8 + Pyruvate in the cytosol. L-Lactate dehydrogenase (menaquinone) (EC 1.1.2.3), encoded by WP_089829044.1 and WP_089831179.1 and WP_089838789.1.
- H+ + Menaquinone 8 + NADH → Menaquinol 8 + NAD+ in the cytosol. NADH dehydrogenase (menaquinone-8 & 0 protons), encoded by WP_089832150.1 or WP_089835207.1.
- 4 H+ [cytosol] + NADH [cytosol] + Ubiquinone-8 [cytosol] → NAD+ [cytosol] + Ubiquinol-8 [cytosol] + 3 H+ [periplasm]. NADH dehydrogenase (ubiquinone-8 & 3 protons) (periplasm) (EC 1.6.5.3), encoded by (WP_089828319.1 and WP_089833186.1 and WP_089833188.1 and WP_089833190.1 and WP_089833192.1 and WP_089833194.1 and WP_089833196.1 and WP_089833198.1 and WP_089833199.1 and WP_089833201.1 and WP_089833203.1 and WP_089833205.1 and WP_089834174.1) or (WP_089833186.1 and WP_089833188.1 and WP_089833190.1 and WP_089833192.1 and WP_089833194.1 and WP_089833196.1 and WP_089833198.1 and WP_089833199.1 and WP_089833201.1 and WP_089833203.1 and WP_089833205.1 and WP_089833207.1 and WP_089834174.1).
- 4 H+ [cytosol] + Menaquinone 8 [cytosol] + NADH [cytosol] → Menaquinol 8 [cytosol] + NAD+ [cytosol] + 3 H+ [periplasm]. NADH dehydrogenase (menaquinone-8 & 3 protons) (periplasm) (EC 1.6.5.3), encoded by WP_089828319.1 and WP_089833186.1 and WP_089833188.1 and WP_089833190.1 and WP_089833192.1 and WP_089833194.1 and WP_089833196.1 and WP_089833198.1 and WP_089833199.1 and WP_089833201.1 and WP_089833203.1 and WP_089833205.1 and WP_089834174.1.
- H+ + NADH + Ubiquinone-8 → NAD+ + Ubiquinol-8 in the cytosol. NADH dehydrogenase (ubiquinone-8 ), encoded by WP_089832150.1 or WP_089835207.1.
- H+ + NADPH + Ubiquinone-8 → NADP+ + Ubiquinol-8 in the cytosol. NADPH Quinone Reductase (Ubiquinone-8), encoded by WP_089830267.1 or WP_089834789.1.
- H+ + Menaquinone 8 + NADPH → Menaquinol 8 + NADP+ in the cytosol. NADPH Quinone Reductase (Menaquinone-8), encoded by WP_089834789.1.
- NAD+ + NADPH → NADH + NADP+ in the cytosol. NAD transhydrogenase (EC 1.6.1.3), encoded by (WP_089835037.1 and WP_089835039.1) or (WP_089835037.1 and WP_089835038.1 and WP_089835039.1).
- H+ + NADPH + Ubiquinone → NADP+ + Ubiquinol in the cytosol. QRr, encoded by WP_089837404.1.
- NADH [cytosol] + NADP+ [cytosol] + 2 H+ [extracellular space] → 2 H+ [cytosol] + NAD+ [cytosol] + NADPH [cytosol]. NAD(P) transhydrogenase (EC 1.6.1.1), encoded by WP_089835037.1 and WP_089835039.1.
- NADH [cytosol] + NADP+ [cytosol] + 2 H+ [periplasm] → 2 H+ [cytosol] + NAD+ [cytosol] + NADPH [cytosol]. NAD(P) transhydrogenase (periplasm) (EC 1.6.1.1), encoded by WP_089835037.1 and WP_089835039.1.
- H+ + NADPH + Oxidized thioredoxin → NADP+ + Reduced thioredoxin in the cytosol. Thioredoxin reductase (NADPH) (EC 1.8.1.9), encoded by WP_089834267.1 or WP_089836778.1 or WP_089838916.1 or (WP_089828209.1 and WP_089836778.1) or (WP_089830965.1 and WP_089836778.1) or (WP_089828209.1 and WP_089834096.1 and WP_089834959.1 and WP_089837419.1).
- 2-Demethylmenaquinone 8 [cytosol] + 4 H+ [cytosol] + NADH [cytosol] → 2-Demethylmenaquinol 8 [cytosol] + NAD+ [cytosol] + 3 H+ [periplasm]. NADH dehydrogenase (demethylmenaquinone-8 & 3 protons) (periplasm) (EC 1.6.5.3), encoded by WP_089828319.1 and WP_089833186.1 and WP_089833188.1 and WP_089833190.1 and WP_089833192.1 and WP_089833194.1 and WP_089833196.1 and WP_089833198.1 and WP_089833199.1 and WP_089833201.1 and WP_089833203.1 and WP_089833205.1 and WP_089834174.1.
- 2-Demethylmenaquinol 8 [cytosol] + H+ [extracellular space] + Trimethylamine N-oxide [extracellular space] → 2-Demethylmenaquinone 8 [cytosol] + H2O [extracellular space] + Trimethylamine [extracellular space]. Trimethylamine N-oxide reductase (demethylmenaquinol 8), no gene assigned.
- 2-Demethylmenaquinone 8 + H+ + NADH → 2-Demethylmenaquinol 8 + NAD+ in the cytosol. NADH dehydrogenase (demethylmenaquinone-8 & 0 protons), encoded by WP_089832150.1 or WP_089835207.1.
- 2-Demethylmenaquinone 8 + H+ + NADPH → 2-Demethylmenaquinol 8 + NADP+ in the cytosol. NADPH Quinone Reductase (2-Demethylmenaquinone-8), encoded by WP_089834789.1.